Bordetella hinzii FY01
======================

Carbohydrate-active enzymes of this genome, by CAZy family (locus or protein name [GenBank protein]).
Taxonomy ID: 103855
Lineage: cellular organisms; Bacteria; Pseudomonadati; Pseudomonadota; Betaproteobacteria; Burkholderiales; Alcaligenaceae; Bordetella
Glycoside Hydrolases (GH) in 20 proteins; GlycosylTransferases (GT) in 49 proteins; Polysaccharide Lyases (PL) in 1 proteins; Carbohydrate Esterases (CE) in 1 proteins; Carbohydrate-Binding Modules (CBM) in 7 proteins

GH3 (1): G3T20_07505 (NagZ) [QII84549.1]
GH8 (1): G3T20_08850 (BcsZ) [QII84784.1]
GH13 (3): G3T20_12420 (TreS) [QII85406.1]; G3T20_12395 (TreY) [QII85401.1]; G3T20_12425 [QII87634.1]
GH23 (2): G3T20_01180 [QII87460.1]; G3T20_07955 [QII84624.1]
GH23+CBM50+CBM50 (1): G3T20_20435 [QII86839.1]
GH31 (1): G3T20_19885 [QII86747.1]
GH77 (1): G3T20_12400 (MalQ) [QII85402.1]
GH102 (1): G3T20_22160 [QII87152.1]
GH103 (2): G3T20_15900 (MltB) [QII86026.1]; G3T20_16085 [QII86060.1]
GH108 (1): G3T20_05870 [QII87530.1]
GH148 (1): G3T20_08740 [QII84768.1]
GHnc (2): G3T20_17915 [QII86392.1]; G3T20_13605 (MltG) [QII85620.1]
GT1 (1): G3T20_02280 [QII83630.1]
GT2 (10): G3T20_19695 [QII86717.1]; G3T20_04420 [QII84008.1]; G3T20_12350 [QII85394.1]; G3T20_20355 [QII86827.1]; G3T20_08835 (BcsA) [QII84782.1]; G3T20_08750 [QII84770.1]; G3T20_12320 [QII85388.1]; G3T20_08745 [QII84769.1]; G3T20_15535 [QII85958.1]; G3T20_11505 [QII85246.1]
GT4 (17): G3T20_00695 [QII83344.1]; G3T20_15545 [QII85960.1]; G3T20_00675 [QII83340.1]; G3T20_03285 [QII83813.1]; G3T20_01110 [QII83419.1]; G3T20_19705 [QII87730.1]; G3T20_00630 [QII83332.1]; G3T20_12295 [QII85384.1]; G3T20_22730 [QII87259.1]; G3T20_03280 [QII83812.1]; G3T20_11525 [QII85250.1]; G3T20_03290 [QII83814.1]; G3T20_15520 [QII85956.1]; G3T20_03270 [QII83810.1]; G3T20_05900 [QII84273.1]; G3T20_15530 [QII85957.1]; G3T20_12330 [QII85390.1]
GT4+GT4 (1): G3T20_19725 [QII86722.1]
GT5 (1): G3T20_12430 (GlgA) [QII85407.1]
GT9 (4): G3T20_12310 [QII85386.1]; G3T20_00910 (WaaC) [QII83383.1]; G3T20_15505 [QII85953.1]; G3T20_12325 [QII85389.1]
GT19 (1): G3T20_13690 (LpxB) [QII85636.1]
GT26 (1): G3T20_08805 [QII84779.1]
GT28 (1): G3T20_20015 (MurG) [QII86770.1]
GT30 (1): G3T20_00915 [QII87456.1]
GT51 (4): G3T20_14355 [QII85756.1]; G3T20_14600 (PbpC) [QII87663.1]; G3T20_21060 (MtgA) [QII86953.1]; G3T20_00515 [QII83311.1]
GT104 (1): G3T20_17935 (EarP) [QII86396.1]
GT119 (2): G3T20_21825 (RodA) [QII87091.1]; G3T20_20020 (FtsW) [QII86771.1]
GT121 (1): G3T20_00885 [QII83378.1]
GTnc (3): G3T20_00605 [QII83328.1]; G3T20_11500 [QII87618.1]; G3T20_08735 [QII84767.1]
PLnc (1): G3T20_19715 [QII86720.1]
CE11 (1): G3T20_19985 [QII86764.1]
CBM48+GH13 (3): G3T20_12415 (GlgB) [QII85405.1]; G3T20_12405 (TreZ) [QII85403.1]; G3T20_12410 (GlgX) [QII85404.1]
CBM50 (3): G3T20_06945 [QII87547.1]; G3T20_02495 (LysM) [QII83669.1]; G3T20_11070 [QII85173.1]